# Lipid metabolism > fatty acid biosynthesis > acetyl-CoA carboxylation > polymeric acetyl-CoA carboxylase complex > BC-BCCP-BADC subcomplex > biotin carboxyl carrier subunit (BCCP)

Organism: Schrenkiella parvula
Source: MapMan bin assignment (PLAZA 5.0)

Genes assigned to this bin (2):
- Sp6g27780
- Sp6g28570

Identifier: 5.1.3.2.3.2
Parent bin: Lipid metabolism > fatty acid biosynthesis > acetyl-CoA carboxylation > polymeric acetyl-CoA carboxylase complex > BC-BCCP-BADC subcomplex
